Organism: Thomasclavelia ramosa FDAARGOS 1105, genome GCF_016728785.1 (Erysipelotrichia); 4 of 8 orthologous groups of one pathway present.

- UbiE, Ubiquinone/menaquinone biosynthesis C-methylase UbiE/MenG (COG2226): I6I62_RS01570 (WP_118249432.1, 201 aa), I6I62_RS04055 (WP_003537500.1, 190 aa), I6I62_RS04060 (WP_003537501.1, 288 aa), I6I62_RS05320 (WP_224209000.1, 227 aa), I6I62_RS07460 (WP_117561989.1, 251 aa), I6I62_RS11835 (WP_008792365.1, 271 aa), I6I62_RS13290 (WP_003535389.1, 387 aa), I6I62_RS13620 (WP_003535509.1, 114 aa)
- BioD, Dethiobiotin synthetase (COG0132; EC 6.3.3.3): I6I62_RS14655 (WP_003539397.1, 220 aa)
  (7R,8S)-7,8-diammoniononanoate + CO2 + ATP = (4R,5S)-dethiobiotin + ADP + phosphate + 3 H(+)
- BioB, Biotin synthase (COG0502; EC 2.8.1.6): I6I62_RS03900 (WP_008791525.1, 352 aa), I6I62_RS14650 (WP_201899944.1, 319 aa)
  (4R,5S)-dethiobiotin + (sulfur carrier)-SH + 2 reduced [2Fe-2S]-[ferredoxin] + 2 S-adenosyl-L-methionine = (sulfur carrier)-H + biotin + 2 5'-deoxyadenosine + 2 L-methionine + 2 oxidized [2Fe-2S]-[ferredoxin]
- BirA2, Biotin-protein ligase (COG0340; EC 6.3.4.15): I6I62_RS11110 (WP_003538941.1, 231 aa), I6I62_RS14640 (WP_003539394.1, 320 aa)
  biotin + L-lysyl-[protein] + ATP = N(6)-biotinyl-L-lysyl-[protein] + AMP + diphosphate + H(+)
Not found in this genome: CypX (COG2124), BioW (COG1424), BioF (COG0156), BioA (COG0161)

Pathway or system: Biotin biosynthesis.
